# NCAM1
Organism: Ovis aries

Receptors in cell-cell communication lists:
CNTN1: listed by ConnectomeDB2025; inferred from the human pair; PMID 12139915
CNTN2: listed by ConnectomeDB2025; inferred from the human pair; PMID 12139915, 8663515
ENSOARG00020009968: listed by ConnectomeDB2025; inferred from the human pair; PMID 20203208
FGFR1: listed by ConnectomeDB2025; inferred from the human pair; PMID 12121226
FGFR2: listed by ConnectomeDB2025; inferred from the human pair; PMID 12121226
NCAM1: listed by ConnectomeDB2025; inferred from the human pair; PMID 15118102, 16510522
ROBO1: listed by ConnectomeDB2025; inferred from the human pair; PMID 16226035
ROBO3: listed by ConnectomeDB2025; inferred from the human pair; PMID 16226035